L-valine biosynthesis in Leptospira ryugenii

Class: Amino-acid biosynthesis. Proteins placed by automatic annotation (unreviewed entries).

Sub-pathway: L-valine from pyruvate
Step 1 of 4: acetolactate synthase (EC 2.2.1.6). Genes: ilvH (LPTSP4_12780, A0A2P2DYP7), LPTSP4_12790 (A0A2P2DYR5), LPTSP4_19730 (A0A2P2E0N7)
  2 pyruvate + H(+) = (2S)-2-acetolactate + CO2 [RHEA:25249]
Step 2 of 4: ketol-acid reductoisomerase (NADP(+)) (EC 1.1.1.86); ketol-acid reductoisomerase [NAD(P)(+)] (EC 1.1.1.383). Genes: ilvC (LPTSP4_15020, A0A2P2DZC2)
  (2R)-2,3-dihydroxy-3-methylbutanoate + NADP(+) = (2S)-2-acetolactate + NADPH + H(+) [RHEA:22068]
  (2R,3R)-2,3-dihydroxy-3-methylpentanoate + NADP(+) = (S)-2-ethyl-2-hydroxy-3-oxobutanoate + NADPH + H(+) [RHEA:13493]
Step 3 of 4: dihydroxy-acid dehydratase (EC 4.2.1.9). Genes: ilvD (LPTSP4_18250, A0A2P2E0A0)
  (2R)-2,3-dihydroxy-3-methylbutanoate = 3-methyl-2-oxobutanoate + H2O [RHEA:24809]
  (2R,3R)-2,3-dihydroxy-3-methylpentanoate = (S)-3-methyl-2-oxopentanoate + H2O [RHEA:27694]
Step 4 of 4: branched-chain-amino-acid transaminase (EC 2.6.1.42). Genes: ilvE (LPTSP4_28680, A0A2P2E3D2)
  L-leucine + 2-oxoglutarate = 4-methyl-2-oxopentanoate + L-glutamate [RHEA:18321]
  L-valine + 2-oxoglutarate = 3-methyl-2-oxobutanoate + L-glutamate [RHEA:24813]
  L-isoleucine + 2-oxoglutarate = (S)-3-methyl-2-oxopentanoate + L-glutamate [RHEA:24801]
